# Lipid metabolism > lipid degradation

Organism: Chondrus crispus
Source: MapMan bin assignment (Mercator4 X4, Ensembl Plants 39)

Lipid metabolism > lipid degradation > triacylglycerol lipase activities (2):
CHC_T00000853001 CHC_T00001770001

Lipid metabolism > lipid degradation > phospholipase activities (1):
CHC_T00005154001

Lipid metabolism > lipid degradation > fatty acid degradation (10):
CHC_T00007817001, CHC_T00007910001, CHC_T00008400001, CHC_T00008478001, CHC_T00008935001, CHC_T00009110001, CHC_T00009142001, CHC_T00009166001, CHC_T00009349001, CHC_T00009531001

Lipid metabolism > lipid degradation > glycerol degradation (1):
- CHC_T00008744001 (glycerol kinase)

Identifier: 5.7
Parent bin: Lipid metabolism
Child terms with annotated genes: Lipid metabolism > lipid degradation > triacylglycerol lipase activities (2); Lipid metabolism > lipid degradation > phospholipase activities (1); Lipid metabolism > lipid degradation > fatty acid degradation (10); Lipid metabolism > lipid degradation > glycerol degradation (1)
